EMBL GEMs Thermacetogenium phaeum DSM 12270: Glycine and Serine Metabolism
Organism: Thermacetogenium phaeum DSM 12270
6 reactions and 7 genes.
The model file names no subsystems; reactions are grouped by the subsystem or pathway that their identifiers have in BiGG, VMH, KEGG or MetaCyc, so a group may be only a fragment of its pathway.

reaction | equation | compartment | EC | gene rule | PMID
AGTi: Alanine glyoxylate aminotransferase  irreversible | L-Alanine + Glyoxylate ⇌ Glycine + Pyruvate | cytosol | 2.6.1.44 | WP_015049190.1 | -
GHMT2r: Glycine hydroxymethyltransferase, reversible | L-Serine + 5,6,7,8-Tetrahydrofolate ⇌ Glycine + H2O + 5,10-Methylenetetrahydrofolate | cytosol | 2.1.2.1 | WP_015051727.1 or WP_015051773.1 | -
PGCD: Phosphoglycerate dehydrogenase | 3-Phospho-D-glycerate + NAD+ → 3-Phosphohydroxypyruvate + H+ + NADH | cytosol | 1.1.1.95 | WP_015049191.1 | -
PSERT: Phosphoserine transaminase | 3-Phosphohydroxypyruvate + L-Glutamate → 2-Oxoglutarate + O-Phospho-L-serine | cytosol | 2.6.1.52 | - | -
PSP_L: Phosphoserine phosphatase (L-serine) | H2O + O-Phospho-L-serine → Phosphate + L-Serine | cytosol | 3.1.3.3 | WP_015050393.1 | -
SERD_L: L-serine deaminase | L-Serine → Ammonium + Pyruvate | cytosol | 4.3.1.19 | WP_015050797.1 and WP_015050798.1 | -

Genes: WP_015049190.1, WP_015051727.1, WP_015051773.1, WP_015049191.1, WP_015050393.1, WP_015050797.1, WP_015050798.1